Teichoic acid biosynthesis - Segatella baroniae
KEGG pathway sbao00552
Organism: Segatella baroniae (Prokaryotes > Bacteria > Bacteroidota > Segatella)
Projected from a reference pathway through KEGG orthologs, so not all of it need apply to this organism.
Only part of this genome's gene assignments is listed here.
Class: Metabolism > Glycan biosynthesis and metabolism

## Reactions
- CDP-choline + (FucNAc4N)1 (GalNAc)2 (Glc)1 (Rib-ol)1 (P)1 (PP-Und)1 => (Cho)1 (FucNAc4N)1 (GalNAc)2 (Glc)1 (Rib-ol)1 (P)2 (PP-Und)1. CDP-choline + G13199 <=> CMP + G13200 (R12821, EC 2.7.8.-). Catalysed by lipopolysaccharide cholinephosphotransferase: L6469_00710.
